Organism: Tuber aestivum. Proteins placed by automatic annotation (unreviewed entries).

Sub-pathway: AMP from IMP
Step 1 of 2: adenylosuccinate synthase (EC 6.3.4.4). Genes: GSTUAT00000109001 (A0A292Q7P5)
  IMP + L-aspartate + GTP = N(6)-(1,2-dicarboxyethyl)-AMP + GDP + phosphate + 2 H(+) [RHEA:15753]
Step 2 of 2: adenylosuccinate lyase (EC 4.3.2.2). Genes: GSTUAT00002931001 (A0A292PZM1)
  (2S)-2-[5-amino-1-(5-phospho-beta-D-ribosyl)imidazole-4-carboxamido]succinate = 5-amino-1-(5-phospho-beta-D-ribosyl)imidazole-4-carboxamide + fumarate [RHEA:23920]
  N(6)-(1,2-dicarboxyethyl)-AMP = fumarate + AMP [RHEA:16853]

Pathway: AMP biosynthesis via de novo pathway (purine metabolism) in Tuber aestivum.
